Organism: Mus musculus
Source: Rat Genome Database disease ontology annotations
Evidence codes: ISO sequence orthology

Genes annotated directly (1):
- Slc29a3 (solute carrier family 29 (nucleoside transporters), member 3): ISO from OMIM; ISO from ClinVar PMID:16199547; ISO from CTD PMID:20140240

Disease: histiocytosis-lymphadenopathy plus syndrome
A syndrome characterized by histiocytosis, hyperpigmentation, hypertrichosis, hepatosplenomegaly, heart anomalies, hearing loss, hypogonadism, and reduced height that has material basis in homozygous or compound heterozygous mutation in SLC29A3 on 10q22.1. This syndrome comprises features from 4 histiocytic disorders that were previously considered distinct: Faisalabad histiocytosis, sinus histiocytosis with massive lymphadenopathy, H syndrome, and pigmented hypertrichosis with insulin-dependent diabetes mellitus syndrome.
Identifier: DOID:0111278
Synonyms: Asrar Facharzt Haque Syndrome; Faisalabad histiocytosis; familial Rosai-Dorfman disease; histiocytosis and lymphadenopathy with or without cutaneous, cardiac, and/or endocrine features, joint contractures, and/or deafness; Histiocytosis with Joint Contractures and Sensorineural Deafness; HJCD
Parent terms: is a autosomal recessive disease; is a sensorineural hearing loss; is a syndrome; is a Sinus Histiocytosis; is a Contracture; is a Hoarseness
